A KEGG organism pathway
Organism: Caenibius tardaugens (Prokaryotes > Bacteria > Alphaproteobacteria > Caenibius)
Derived from the reference map by orthology, which does not show that the pathway is active here.

## Interactions and regulation (reference wiring, genes placed by orthology)
  EGO55_00680 [ptsH] activates EGO55_00675 [manXa] by phosphorylation.
  EGO55_00675 [manXa] is linked to D-Mannose 6-phosphate (relation type not given).
  D-Mannose is linked to EGO55_00675 [manXa] (relation type not given).
  Nitrogen is linked to EGO55_08600 [ptsN] (relation type not given).

## Genes
  EGO55_00680: HPr family phosphocarrier protein [K02784]
  EGO55_00675: PTS sugar transporter subunit IIA [K02793; EC 2.7.1.191]
  ptsP (EGO55_12535): phosphoenolpyruvate--protein phosphotransferase [K08484; EC 2.7.3.9]
  EGO55_08600: PTS sugar transporter subunit IIA [K02806; EC 2.7.1.-]

Name of this pathway: Phosphotransferase system (PTS) - Caenibius tardaugens
KEGG pathway ntd02060
Class: Environmental Information Processing > Membrane transport

The phosphoenolpyruvate (PEP)-dependent phosphotransferase system (PTS) is a major mechanism used by bacteria for uptake of carbohydrates, particularly hexoses, hexitols, and disaccharides, where the source of energy is from PEP. The PTS consists of two general components, enzyme I (EI) and histidine phosphocarrier protein (HPr), and of membrane-bound sugar specific permeases (enzymes II). Each enzyme II (EII) complex consists of one or two hydrophobic integral membrane domains (domains C and D) and two hydrophilic domains (domains A and B). EII complexes may exist as distinct proteins or as a single multidomain protein. The PTS catalyzes the uptake of carbohydrates and their conversion into their respective phosphoesters during transport. There are four successive phosphoryl transfers in the PTS. Initial autophosphorylation of EI, using PEP as a substrate, is followed by transfer of the phosphoryl group from EI to HPr. EIIA catalyzes the self-phosphoryl transfer from HPr after which the phosphoryl group is transferred to histidine or cysteine residues of EIIB. The sugar is transported through the membrane-bound EIIC and is phosphorylated by the appropriate sugar-specific EIIB.
